Caprolactam degradation - Serratia odorifera
KEGG pathway sof00930
Organism: Serratia odorifera (Prokaryotes > Bacteria > Enterobacteria > Serratia)
Derived from the reference map by orthology, which does not show that the pathway is active here.
Class: Metabolism > Xenobiotics biodegradation and metabolism

[Reactions]
- 5-Carboxy-2-pentenoyl-CoA => (3S)-3-Hydroxyadipyl-CoA. 5-Carboxy-2-pentenoyl-CoA + H2O <=> (3S)-3-Hydroxyadipyl-CoA (R06942, EC 4.2.1.17). Catalysed by enoyl-CoA hydratase: echA8 (NCTC11214_03719); 3-hydroxyacyl-CoA dehydrogenase / enoyl-CoA hydratase / 3-hydroxybutyryl-CoA epimerase: fadJ (NCTC11214_03297); 3-hydroxyacyl-CoA dehydrogenase / enoyl-CoA hydratase / 3-hydroxybutyryl-CoA epimerase / enoyl-CoA isomerase: fadB_2 (NCTC11214_02057).
- (3S)-3-Hydroxyadipyl-CoA => 3-Oxoadipyl-CoA. (3S)-3-Hydroxyadipyl-CoA + NAD+ <=> 3-Oxoadipyl-CoA + NADH + H+ (R06941, EC 1.1.1.35). Catalysed by 3-hydroxyacyl-CoA dehydrogenase / enoyl-CoA hydratase / 3-hydroxybutyryl-CoA epimerase: fadJ; 3-hydroxyacyl-CoA dehydrogenase / enoyl-CoA hydratase / 3-hydroxybutyryl-CoA epimerase / enoyl-CoA isomerase: fadB_2.
